9305 (GEMsforTrophicLevels): Cholesterol biosynthesis 2
Organism: Sarcophilus harrisii
4 reactions and 4 genes.

reaction | equation | compartment | EC | gene rule | PMID
HMR_1533 | 5alpha-cholesta-7,24-dien-3beta-ol + H+ + NADPH => lathosterol + NADP+ | cytosol | 1.3.1.72 | DHCR24 | 7946524
HMR_1557: HMR 1557 | H+ + lathosterol + NADH + O2 => 2 H2O + NAD+ + provitamin D3 | cytosol | 1.14.21.6 | LOC116419258 or SC5D | 11731337, 7946524
HMR_1565: Cholesterol:NADP+ Delta7-Oxidoreductase | H+ + NADPH + provitamin D3 => cholesterol + NADP+ | cytosol | 1.3.1.21 | DHCR7 | 15670717, 7946524, 9465114
HMR_1558 | H+ + lathosterol + NADPH + O2 => 2 H2O + NADP+ + provitamin D3 | cytosol | 1.14.21.6 | LOC116419258 or SC5D | 11731337, 7946524